A KEGG organism pathway
Organism: Bartonella schoenbuchensis (Prokaryotes > Bacteria > Alphaproteobacteria > Bartonella)
Derived from the reference map by orthology, which does not show that the pathway is active here.
Only part of this genome's gene assignments is listed here.

## Reactions
- L-Glutamate => L-Glutamyl 5-phosphate. ATP + L-Glutamate <=> ADP + L-Glutamyl 5-phosphate (R00239, EC 2.7.2.11). Catalysed by glutamate 5-kinase: proB (AAJP84_04005).

The pathway described above: Arginine and proline metabolism - Bartonella schoenbuchensis
KEGG pathway bsch00330
Class: Metabolism > Amino acid metabolism

## Modules complete in this genome
- Proline biosynthesis, glutamate => proline (M00015)
